Lipid IV(A) biosynthesis in Rhodoplanes serenus

Class: Glycolipid biosynthesis. Proteins placed by automatic annotation (unreviewed entries).

Sub-pathway: lipid IV(A) from (3R)-3-hydroxytetradecanoyl-[acyl-carrier-protein] and UDP-N-acetyl-alpha-D-glucosamine
Step 2 of 6: UDP-3-O-acyl-N-acetylglucosamine deacetylase (EC 3.5.1.108). Genes: lpxC (RHODGE_RHODGE_03869, A0A327JYH5)
  a UDP-3-O-[(3R)-3-hydroxyacyl]-N-acetyl-alpha-D-glucosamine + H2O = a UDP-3-O-[(3R)-3-hydroxyacyl]-alpha-D-glucosamine + acetate [RHEA:67816]
Step 6 of 6: tetraacyldisaccharide 4'-kinase (EC 2.7.1.130). Genes: lpxK (RHODGE_RHODGE_03026, A0A3S4BH73)
  a lipid A disaccharide + ATP = a lipid IVA + ADP + H(+) [RHEA:67840]
